L-phenylalanine biosynthesis III (cytosolic, plants)

Organism: Phaseolus vulgaris
Source: CommonbeanCyc enzyme list, placed on PMN pathways by enzyme name (computationally predicted pathway/genome database)

Steps:
1. H+ + prephenate => 3-phenyl-2-oxopropanoate + H2O + CO2 (EC 4.2.1.51; PREPHENATEDEHYDRAT-RXN)
   enzyme: prephenate dehydratase, encoded by Phvul.006G149500, Phvul.011G071800, Phvul.005G115600, Phvul.003G079600, Phvul.006G149600
2. L-phenylalanine + 2-oxoglutarate <=> 3-phenyl-2-oxopropanoate + L-glutamate (EC 2.6.1.57; PHEAMINOTRANS-RXN)
   no enzyme is linked to this step in the database
   follows step 3
3. L-tyrosine + 3-phenyl-2-oxopropanoate <=> 3-(4-hydroxyphenyl)pyruvate + L-phenylalanine (EC 2.6.1.57; RXN-15200)
   enzyme: x aminotransferase, encoded by Phvul.011G157500
   follows step 1
4. 3-(4-hydroxyphenyl)pyruvate + dioxygen => CO2 + homogentisate (EC 1.13.11.27; 4-HYDROXYPHENYLPYRUVATE-DIOXYGENASE-RXN)
   enzyme: 4-hydroxyphenylpyruvate dioxygenase, encoded by Phvul.008G194300

Genes (7): Phvul.006G149500, Phvul.011G071800, Phvul.005G115600, Phvul.003G079600, Phvul.006G149600, Phvul.011G157500, Phvul.008G194300

Identifier: PWY-7432
Pathway class: L-phenylalanine Biosynthesis
Evidence in the reference record: computational

Summary (from the reference record of this pathway):
Phenylalanine is one of the three proteinogenic aromatic amino acids produced only in plants and microorganisms which represents a central metabolite to which a major portion (~30%) of the carbon flux from photosynthesis is being directed [PMID 22554242]. Moreover, L-phenylalanine is precursor for a plethora of compounds which have been shown to be involved in plant defense (flavonoids - [PMID 11743081, 22404468]), signaling and protection (isoflavonoids - [PMID 12644640, 20921162]), reproduction (phenylpropanoids and volatiles - [PMID 20035037]) and general plant fitness (e.g. vitamin E - vitamin E biosynthesis (tocopherols); plastoquinone - plastoquinol-9 biosynthesis I; suberin - suberin monomers biosynthesis). The biosynthesis of L-phenylalanine has been known to comprise two major pathways, the pathway in plants via L-arogenate [PMID 20215586, 17726025] and the pathway via 2-oxo-3-phenylpropanoate utilized in microbes [PMID 15753077]. The plant pathway has been claimed to occur exclusively in plastids (reviewed in [PMID 22554242]). However, this all-plastidal paradigm was challenged when a cytosolic aromatic amino acid transaminase (PPY-AT) was detected in Petunia x hybrida which significantly contributed to the cellular L-phenylalanine biosynthesis. The PPY-AT was shown to exhibit an unusual substrate preference for L-tyrosine as amino donor and 2-oxo-3-phenylpropanoate as substrate forming L-phenylalanine and 4-hydroxyphenylpyruvate. Although PPY-AT also could utilize L-glutamate for L-phenylalanine formation the catalytic efficiency was clearly lower. The tyrosine:phenylpyruvate aminotransferase also catalyzed the corresponding reverse reactions with both co-substrates, i.e. 4-hydroxyphenylpyruvate and 2-oxoglutarate, respectively but with considerably less activity. The new cytosolic aromatic amino acid transaminase step was discussed as mediator for the interconnection of L-tyrosine catabolismus and L-phenylalanine anabolismus which will add another level of complexity to L-phenylalanine metabolism in plants [PMID 24270997]. The exactly same forward and reverse reactions were also carried out by a Cucumis melo aromatic amino acid transaminase [PMID 24270997] which had been previously reported to be involved in the formation of L-phenylalanine-derived volatiles in melon [PMID 20065117]. The generated 4-hydroxyphenylpyruvate produced in the forward reaction with 2-oxo-3-phenylpropanoate and L-tyrosine has been proposed to be involved in the formation of homogentisate which in turn for example feeds into vitamin E (tocopherols and tocotrienols) biosynthesis (e.g. vitamin E biosynthesis (tocotrienols)) [PMID 24270997]. The preceding enzymatic step in the pathway converting prephenate to 2-oxo-3-phenylpropanoate catalyzed by prephenyl dehydratase (PDT) remains to be elucidated although the catalytic activity was observed in extracts from Petunia petals [PMID 24270997].
